Protein modification > N-linked glycosylation > oligosaccharyl transferase (OST) complex > STT3 component
Galdieria sulphuraria, MapMan bin assignment (Mercator4 X4, Ensembl Plants 39)

Identifier: 18.1.5.7
Parent bin: Protein modification > N-linked glycosylation > oligosaccharyl transferase (OST) complex

Genes assigned to this bin (1):
- Gasu_35460 (dolichyl-diphosphooligosaccharide--protein glycosyltransferase)
